Organism: Faecalibacterium prausnitzii L2-6. Proteins placed by automatic annotation (unreviewed entries).

Sub-pathway: L-leucine from 3-methyl-2-oxobutanoate
Step 1 of 4: 2-isopropylmalate synthase (EC 2.3.3.13). Genes: leuA (FP2_26160, D4K0X5)
  3-methyl-2-oxobutanoate + acetyl-CoA + H2O = (2S)-2-isopropylmalate + CoA + H(+) [RHEA:21524]
Step 2 of 4: 3-isopropylmalate dehydratase (EC 4.2.1.33). Genes: leuC (FP2_26170, D4K0X6), leuD (FP2_26180, D4K0X7)
  (2R,3S)-3-isopropylmalate = (2S)-2-isopropylmalate [RHEA:32287]
Step 3 of 4: 3-isopropylmalate dehydrogenase (EC 1.1.1.85). Genes: leuB (FP2_26190, D4K0X8)
  (2R,3S)-3-isopropylmalate + NAD(+) = 4-methyl-2-oxopentanoate + CO2 + NADH [RHEA:32271]
Step 4 of 4: branched-chain-amino-acid transaminase (EC 2.6.1.42). Genes: FP2_28020 (D4K1D6)
  L-isoleucine + 2-oxoglutarate = (S)-3-methyl-2-oxopentanoate + L-glutamate [RHEA:24801]
  L-leucine + 2-oxoglutarate = 4-methyl-2-oxopentanoate + L-glutamate [RHEA:18321]
  L-valine + 2-oxoglutarate = 3-methyl-2-oxobutanoate + L-glutamate [RHEA:24813]

Pathway: L-leucine biosynthesis (amino-acid biosynthesis) in Faecalibacterium prausnitzii L2-6.
